Organism: Cucumis sativus
Source: MapMan bin assignment (MapMan store resource 536)

Genes assigned to this bin (5):
csav3_4g029350, csav3_4g037240, csav3_6g038710, csav3_6g047810, csav3_7g023020

MapMan bin: Cell division > cell cycle organisation > cell cycle control > CYCLIN regulatory protein activities > regulatory protein (CYCB)
Identifier: 13.2.1.1.2
Parent bin: Cell division > cell cycle organisation > cell cycle control > CYCLIN regulatory protein activities
